Propanoate degradation in Bradyrhizobium stylosanthis

Class: Organic acid metabolism. Proteins placed by automatic annotation (unreviewed entries).

Member: methylisocitrate lyase (EC 4.1.3.30). Genes: FBZ96_106579 (A0A560DK83)
  (2S,3R)-3-hydroxybutane-1,2,3-tricarboxylate = pyruvate + succinate [RHEA:16809]
